AGORA2 Dysgonomonas gadei ATCC BAA 286: Plant polysaccharide degradation
Organism: Dysgonomonas gadei ATCC BAA 286
6 reactions and 10 genes.

reaction | equation | compartment | EC | gene rule | PMID
arabinotriose arabinosidase, periplasmatic | Arabinotriose + 2 Water → 3 L-arabinose | periplasm | - | - | -
a-galactosidase (stachyose) | Water + Stachyose ⇌ D-Galactose + Raffinose | cytosol | 3.2.1.22 | g.3127.peg.1701 or g.3127.peg.1033 or g.3127.peg.1809 or g.3127.peg.1306 | -
Raffinose galactohydrolase | Water + Raffinose → D-Galactose + Sucrose | cytosol | 3.2.1.22 | g.3127.peg.1033 or g.3127.peg.1701 or g.3127.peg.1809 or g.3127.peg.1306 | -
sucrose hydrolyzing enzyme | Water + Sucrose → D-Fructose + D-glucose | cytosol | 3.2.1.26 | g.3127.peg.1929 or (g.3127.peg.2110 or g.3127.peg.3010 or g.3127.peg.3154) | -
raffinose hydrolyzing enzyme | Water + Raffinose → D-Fructose + Melibiose | cytosol | 3.2.1.26 | g.3127.peg.149 or g.3127.peg.1420 | -
a-galactosidase (melibiose) | Water + Melibiose → D-Galactose + D-glucose | cytosol | 3.2.1.22 | g.3127.peg.1033 or g.3127.peg.1701 or g.3127.peg.1809 or g.3127.peg.1306 | -